Cell division > meiotic recombination > meiotic double strand break processing > MRE11-RAD50-NBS1 (MRN) complex > component RAD50
Marchantia polymorpha, MapMan bin assignment (MapMan store resource 538)

Identifier: 13.3.3.1.2
Parent bin: Cell division > meiotic recombination > meiotic double strand break processing > MRE11-RAD50-NBS1 (MRN) complex

Genes assigned to this bin (1):
- mapoly0027s0186
